Fatty acids biosynthesis in Gloeobacter violaceus PCC 7421

Genome GCF_000011385.1 (Cyanobacteriota); 12 of 15 orthologous groups present.

- AccA, Acetyl-CoA carboxylase alpha subunit (COG0825; EC 6.4.1.2): GLL_RS14770 (WP_011142858.1, 326 aa)
- AccB, Biotin carboxyl carrier protein (COG0511): GLL_RS06675 (WP_011141286.1, 157 aa)
- AccD, Acetyl-CoA carboxylase beta subunit (COG0777; EC 6.4.1.2): GLL_RS08350 (WP_011141604.1, 304 aa)
- FabD, Malonyl CoA-acyl carrier protein transacylase (COG0331; EC 2.3.1.39): GLL_RS11110 (WP_011142142.1, 295 aa)
- FabH, 3-oxoacyl-[acyl-carrier-protein] synthase III (COG0332; EC 2.3.1.41;EC 2.3.1.180): GLL_RS19035 (WP_011143681.1, 329 aa)
- FabG, 3-oxoacyl-[acyl-carrier-protein] reductase (COG1028; EC 1.1.1.100): GLL_RS01565 (WP_164928484.1, 234 aa), GLL_RS02195 (WP_011140423.1, 286 aa), GLL_RS05775 (WP_011141114.1, 270 aa), GLL_RS06375 (WP_011141228.1, 249 aa), GLL_RS07390 (WP_164928777.1, 251 aa), GLL_RS10110 (WP_011141952.1, 2049 aa), GLL_RS10385 (WP_011142003.1, 290 aa), GLL_RS12170 (WP_011142351.1, 282 aa), GLL_RS13175 (WP_269446185.1, 196 aa), GLL_RS14635 (WP_011142832.1, 249 aa), GLL_RS14690 (WP_011142843.1, 804 aa), GLL_RS14740 (WP_011142852.1, 268 aa), GLL_RS18080 (WP_011143495.1, 248 aa), GLL_RS19480 (WP_011143766.1, 245 aa), GLL_RS21630 (WP_011144187.1, 246 aa), GLL_RS21750 (WP_011144210.1, 3029 aa), GLL_RS22385 (WP_164929513.1, 256 aa), GLL_RS22425 (WP_011144338.1, 231 aa)
- FabA, 3-hydroxymyristoyl/3-hydroxydecanoyl-[acyl carrier protein] dehydratase (COG0764; EC 4.2.1.59): GLL_RS09665 (WP_011141864.1, 142 aa)
- FabI, Enoyl-[acyl-carrier-protein] reductase (COG0623; EC 1.3.1.9): GLL_RS21560 (WP_011144174.1, 258 aa)
- FabB, 3-oxoacyl-[acyl-carrier-protein] synthase (COG0304; EC 2.3.1.41): GLL_RS05655 (WP_011141093.1, 423 aa), GLL_RS13030 (WP_011142515.1, 367 aa), GLL_RS14710 (WP_011142846.1, 390 aa), GLL_RS14715 (WP_269446188.1, 422 aa), GLL_RS20675 (WP_011144002.1, 415 aa)
- CaiD, Enoyl-CoA hydratase/carnithine racemase (COG1024; EC 4.2.1.17;EC 4.2.1.149): GLL_RS13170 (WP_011142544.1, 254 aa)
- CaiA, Acyl-CoA dehydrogenase (COG1960; EC 1.3.99.-): GLL_RS15725 (WP_197530021.1, 404 aa)
- AcpP, Acyl carrier protein (COG0236): GLL_RS10045 (WP_164928894.1, 956 aa), GLL_RS10065 (WP_011141943.1, 95 aa), GLL_RS10115 (WP_011141953.1, 103 aa), GLL_RS10135 (WP_011141957.1, 1296 aa), GLL_RS11945 (WP_164928985.1, 82 aa), GLL_RS14595 (WP_164929115.1, 105 aa), GLL_RS14685 (WP_164929122.1, 1306 aa), GLL_RS14720 (WP_011142848.1, 87 aa), GLL_RS21750 (WP_011144210.1, 3029 aa)
Not found in this genome: AccC (COG0439), PaaJ (COG0183), FadB (COG1250)
